Organism: Photobacterium halotolerans. Proteins placed by automatic annotation (unreviewed entries).

Member: ureidoglycolate lyase (EC 4.3.2.3). Genes: allA (KY46_03345, A0A0F5VH94)
  (S)-ureidoglycolate = urea + glyoxylate [RHEA:11304]

Pathway: (S)-allantoin degradation (nitrogen metabolism) in Photobacterium halotolerans.
